Organism: Amborella trichopoda
Source: MapMan bin assignment (PLAZA 5.0)

PPP Fe-Zn-dependent families (27):
ATR0680G122, ATR1127G076, ATR0594G062, ATR0789G096, ATR1093G016, ATR1152G106, ATR0693G162, ATR0225G031, ATR0602G177, ATR0001G018, ATR1101G081, ATR0815G044, ATR0210G049, ATR0697G002, ATR0605G387, ATR0580G331, ATR0124G043, ATR0087G005, ATR0824G098, ATR0051G041, ATR0736G054, ATR0213G006, ATR0661G134, ATR0829G168, ATR0697G238,
ATR0665G385, ATR0743G194

PPM/PP2C Mn/Mg-dependent families (40):
ATR0582G360 ATR0796G163 ATR0594G030 ATR0693G248 ATR0665G490 ATR0706G215 ATR0584G197 ATR0626G404 ATR0661G046 ATR0789G142 ATR0019G051 ATR0681G290 ATR0796G089 ATR0693G110 ATR1153G105 ATR0705G145 ATR0739G119 ATR0763G058 ATR0049G032 ATR0680G081 ATR0150G020 ATR0594G155 ATR0215G014 ATR0559G143 ATR0100G049
ATR0247G001 ATR1120G054 ATR0807G149 ATR1089G113 ATR0083G027 ATR0051G043 ATR0580G419 ATR0507G001 ATR0751G183 ATR1125G098 ATR0782G074 ATR0807G178 ATR0559G276 ATR0787G128 ATR0706G229

MapMan bin: Protein modification > phosphorylation > protein serine/threonine phosphatase superfamily
Identifier: 18.4.25
Parent bin: Protein modification > phosphorylation
Child terms with annotated genes: Protein modification > phosphorylation > protein serine/threonine phosphatase superfamily > PPP Fe-Zn-dependent phosphatase families (27); Protein modification > phosphorylation > protein serine/threonine phosphatase superfamily > PPM/PP2C Mn/Mg-dependent phosphatase families (40)
